Organism: Acetomicrobium hydrogeniformans
Category: Metabolite Pathway / Metabolic
Propagated by homology from SMP0002076

Description:
Most bacteria, including Escherichia coli, are composed of murein which protects and stabilizes the cell wall. Over half of the murein is broken down by Escherichia coli and recycled for the next generation. The main muropeptide is GlcNAc-anhydro-N-acetylmuramic acid (anhMurNAc)-l-Ala-γ-d-Glu-meso-Dap-d-Ala which enters the cytoplasm by AmpG protein. The peptide is then released from the muropeptide. 1,6-Anhydro-N-acetylmuramic acid (anhMurNAc) is recycled by its conversion to N-acetylglucosamine-phosphate (GlcNAc-P). The sugar is phosphorylated by anhydro-N-acetylmuramic acid kinase (AnmK) to produce MurNAc-P. Etherase cleaves MurNAc-P to produce N-acetyl-D-glucosamine 6-phosphate. The product can undergo further degradation or be recycled into peptidoglycan monomers. The pathway's final product is a peptidoglycan biosynthesis precursor, UDP-N-acetyl-α-D-muramate. The enzyme muropeptide ligase (mpl), attaches the recovered Ala-Glu-DAP tripeptide to the precursor UDP-N-acetyl-α-D-muramate to return to the peptide to the peptidoglycan biosynthetic pathway to synthesize the cell wall.

Reactions among these elements:
1. D-glucosamine 6-phosphate <=> Glucosamine-1P; enzyme: phosphoglucosamine mutase

Proteins:
Bifunctional protein glmU; Dihydropyrimidinase; Phosphoheptose isomerase; Phosphoglucosamine mutase; MFS transporter; Membrane protein

Genes in the diagram:
glmU, hydA, GX397_04355, HMPREF1705_03596, gmhA, GX397_02035, HMPREF1705_03263

Compounds and other labels in the diagram:
1,6-anhydro-N-acetyl-β-muramate; Acetic acid; Acetyl-CoA; Adenosine diphosphate; Adenosine triphosphate; Amino acid; Coenzyme A; D-glucosamine 6-phosphate; D-Lactic acid; diphosphate; GlcNAc-1,6-anhMurNAc-L-Ala-?-D-Glu-DAP-D-Ala; Glucosamine-1P; Hydrogen Ion; L-Ala-γ-D-Glu-DAP-D-Ala; Lipopolysaccharide; N-Acetyl-D-glucosamine; N-Acetyl-D-Glucosamine 6-Phosphate; N-Acetyl-glucosamine 1-phosphate; N-acetyl-β-D-glucosamine(anhydrous)-N-acetylmuramate; N-Acetylmuramate 6-phosphate; Phosphate; Protein; Uridine diphosphate-N-acetylglucosamine; Uridine triphosphate; Water

Pathway: 1,6-Anhydro-N-acetylmuramic Acid Recycling (SMP0507840, PW534105)